# PIGG
Organism: Homo sapiens
Evidence: text mining, prediction, high-throughput screens or automatic expansion of pathway diagrams; not curated as such by hand
Identifier: Q5H8A4
Protein name: GPI ethanolamine phosphate transferase 2, catalytic subunit

Text-mined or predicted regulation:
- Transcription factors without a cited paper, each regulates transcription of PIGG: CTCF, E2F4, EGR1, ESR1, ETS1, PRDM14, TFAP2C [PAZAR, DoRothEA confidence D]; GABPA [ENCODE-proximal]